Lysine biosynthesis in Hoylesella buccalis FDAARGOS 1588

Genome GCF_020735565.1 (Bacteroidota); 8 of 12 orthologous groups present.

- MetL1, Aspartate kinase (COG0527; EC 2.7.2.4): LK429_RS11310 (WP_227205118.1, 445 aa), LK429_RS12280 (WP_227960955.1, 811 aa)
  L-aspartate + ATP = 4-phospho-L-aspartate + ADP
- Asd, Aspartate-semialdehyde dehydrogenase (COG0136; EC 1.2.1.11): LK429_RS06170 (WP_227206666.1, 337 aa)
  L-aspartate 4-semialdehyde + phosphate + NADP(+) = 4-phospho-L-aspartate + NADPH + H(+)
- DapA, 4-hydroxy-tetrahydrodipicolinate synthase (COG0329; EC 4.3.3.7): LK429_RS07540 (WP_227205385.1, 302 aa), LK429_RS12535 (WP_227204990.1, 295 aa)
  L-aspartate 4-semialdehyde + pyruvate = (2S,4S)-4-hydroxy-2,3,4,5-tetrahydrodipicolinate + H2O + H(+)
- DapB, 4-hydroxy-tetrahydrodipicolinate reductase (COG0289; EC 1.17.1.8): LK429_RS03680 (WP_227961910.1, 251 aa)
  (1) (S)-2,3,4,5-tetrahydrodipicolinate + NAD(+) + H2O = (2S,4S)-4-hydroxy-2,3,4,5-tetrahydrodipicolinate + NADH + H(+). (2) (S)-2,3,4,5-tetrahydrodipicolinate + NADP(+) + H2O = (2S,4S)-4-hydroxy-2,3,4,5-tetrahydrodipicolinate + NADPH + H(+)
- AbgB, N-acetyldiaminopimelate deacetylase (COG1473; EC 3.5.1.47): LK429_RS10265 (WP_227962428.1, 389 aa)
  N-acetyl-(2S,6S)-2,6-diaminopimelate + H2O = (2S,6S)-2,6-diaminopimelate + acetate
- LysA, Diaminopimelate decarboxylase (COG0019; EC 4.1.1.20): LK429_RS11305 (WP_227205120.1, 385 aa)
  meso-2,6-diaminopimelate + H(+) = L-lysine + CO2
- LysX, LysW-2-aminoadipate ligase (COG0189; EC 6.3.2.43): LK429_RS09540 (WP_227207336.1, 248 aa)
  [amino-group carrier protein]-C-terminal-L-glutamate + L-2-aminoadipate + ATP = [amino-group carrier protein]-C-terminal-N-(1,4-dicarboxybutan-1-yl)-L-glutamine + ADP + phosphate + H(+)
- Saccharopine reductase, EC 1.5.1.10 (COG1748): LK429_RS06295 (WP_227208084.1, 405 aa), LK429_RS06410 (WP_227962283.1, 299 aa)
Not found in this genome: DapD (COG2171), DapF (COG0253), ARO8 (COG1167), Lys2b (COG3320)
